Galactose metabolism - Akkermansia muciniphila
KEGG pathway amu00052
Organism: Akkermansia muciniphila (Prokaryotes > Bacteria > Verrucomicrobiota > Akkermansia)
Genes are placed on KEGG's reference pathway by orthology. The organism may not use every step.
Class: Metabolism > Carbohydrate metabolism

## Galactose degradation, Leloir pathway, galactose => alpha-D-glucose-1P (module M00632, partly present)
(1) D-Galactose <=> alpha-D-Galactose (R10619, EC 5.1.3.3). Catalysed by aldose 1-epimerase: Amuc_1309.
(2) alpha-D-Galactose => alpha-D-Galactose 1-phosphate. ATP + alpha-D-Galactose <=> ADP + alpha-D-Galactose 1-phosphate (R01092, EC 2.7.1.6). Catalysed by galactokinase: Amuc_0969.
(3) alpha-D-Galactose 1-phosphate + UDP-glucose <=> UDP-alpha-D-galactose + D-Glucose 1-phosphate. Reaction R00955. No gene is listed for this step.
(4) UDP-alpha-D-galactose <=> UDP-glucose. UDP-glucose <=> UDP-alpha-D-galactose (R00291, EC 5.1.3.2). Catalysed by UDP-glucose 4-epimerase: Amuc_0029, Amuc_1125.

## Further reactions
D-Tagatose 6-phosphate <=> D-Tagatose 1,6-bisphosphate. D-Tagatose 6-phosphate + ATP <=> D-Tagatose 1,6-bisphosphate + ADP (R03236, EC 2.7.1.11). Catalysed by 6-phosphofructokinase 1: Amuc_0210; ATP-dependent phosphofructokinase / diphosphate-dependent phosphofructokinase: Amuc_1481, Amuc_1671.
D-Tagatose 6-phosphate <=> D-Tagatose 1,6-bisphosphate. CTP + D-Tagatose 6-phosphate <=> CDP + D-Tagatose 1,6-bisphosphate (R03237, EC 2.7.1.11). Catalysed by 6-phosphofructokinase 1: Amuc_0210.
D-Tagatose 6-phosphate <=> D-Tagatose 1,6-bisphosphate. UTP + D-Tagatose 6-phosphate <=> UDP + D-Tagatose 1,6-bisphosphate (R03238, EC 2.7.1.11). Catalysed by 6-phosphofructokinase 1: Amuc_0210.
D-Tagatose 6-phosphate <=> D-Tagatose 1,6-bisphosphate. ITP + D-Tagatose 6-phosphate <=> IDP + D-Tagatose 1,6-bisphosphate (R03239, EC 2.7.1.11). Catalysed by 6-phosphofructokinase 1: Amuc_0210.
Lactose => alpha-D-Glucose + D-Galactose. Lactose + H2O <=> alpha-D-Glucose + D-Galactose (R01678, EC 3.2.1.23). Catalysed by beta-galactosidase: Amuc_0290, Amuc_0539, Amuc_0824, Amuc_1666.
alpha-D-Glucose <=> alpha-D-Glucose 6-phosphate. ATP + alpha-D-Glucose <=> ADP + alpha-D-Glucose 6-phosphate (R01786, EC 2.7.1.2). Catalysed by glucokinase: Amuc_0097, Amuc_1094.
Galactan => D-Galactose. Galactan + H2O <=> D-Galactose + Galactan (R01105, EC 3.2.1.23). Catalysed by beta-galactosidase: Amuc_0290, Amuc_0539, Amuc_0824, Amuc_1666; beta-galactosidase: Amuc_0771, Amuc_1686.
alpha-D-Galactosyl-(1->3)-1D-myo-inositol <=> D-Galactose + myo-Inositol. alpha-D-Galactosyl-(1->3)-1D-myo-inositol + H2O <=> myo-Inositol + D-Galactose (R01194, EC 3.2.1.22). Catalysed by alpha-galactosidase: Amuc_0855, Amuc_1187.
Raffinose => Sucrose. Raffinose + H2O <=> D-Galactose + Sucrose (R01103, EC 3.2.1.22). Catalysed by alpha-galactosidase: Amuc_0855, Amuc_1187.
Sucrose => D-Glucose + D-Fructose. Sucrose + H2O <=> D-Fructose + D-Glucose (R00801, EC 3.2.1.20). Catalysed by alpha-glucosidase: Amuc_1420, Amuc_1870.
Melibiose => D-Galactose + D-Glucose. Melibiose + H2O <=> D-Galactose + D-Glucose (R01101, EC 3.2.1.22). Catalysed by alpha-galactosidase: Amuc_0855, Amuc_1187.
Stachyose => D-Galactose + Raffinose. Stachyose + H2O <=> Raffinose + D-Galactose (R03634, EC 3.2.1.22). Catalysed by alpha-galactosidase: Amuc_0855, Amuc_1187.
D-Gal alpha 1->6D-Gal alpha 1->6D-Glucose => Melibiose + D-Galactose. D-Gal alpha 1->6D-Gal alpha 1->6D-Glucose + H2O <=> D-Galactose + Melibiose (R05549, EC 3.2.1.22). Catalysed by alpha-galactosidase: Amuc_0855, Amuc_1187.
D-Glucose 1-phosphate <=> UDP-glucose. UTP + D-Glucose 1-phosphate <=> Diphosphate + UDP-glucose (R00289, EC 2.7.7.9). Catalysed by UTP--glucose-1-phosphate uridylyltransferase: Amuc_1741.
D-Glucose 1-phosphate <=> alpha-D-Glucose 6-phosphate (R00959, EC 5.4.2.2). Catalysed by phosphoglucomutase: Amuc_0155.
3-beta-D-Galactosyl-sn-glycerol <=> Glycerol + D-Galactose. 3-beta-D-Galactosyl-sn-glycerol + H2O <=> D-Galactose + Glycerol (R01104, EC 3.2.1.22). Catalysed by alpha-galactosidase: Amuc_0855, Amuc_1187.
Epimelibiose <=> D-Mannose + D-Galactose. Epimelibiose + H2O <=> D-Mannose + D-Galactose (R01329, EC 3.2.1.22). Catalysed by alpha-galactosidase: Amuc_0855, Amuc_1187.
Melibiitol <=> D-Sorbitol + D-Galactose. Melibiitol + H2O <=> D-Sorbitol + D-Galactose (R02926, EC 3.2.1.22). Catalysed by alpha-galactosidase: Amuc_0855, Amuc_1187.
